# ABC transporters - Paraglaciecola mesophila
KEGG pathway pmes02010
Organism: Paraglaciecola mesophila (Prokaryotes > Bacteria > other Gammaproteobacteria > Paraglaciecola)
Derived from the reference map by orthology, which does not show that the pathway is active here.
Class: Environmental Information Processing > Membrane transport

The ATP-binding cassette (ABC) transporters form one of the largest known protein families, and are widespread in bacteria, archaea, and eukaryotes. They couple ATP hydrolysis to active transport of a wide variety of substrates such as ions, sugars, lipids, sterols, peptides, proteins, and drugs. The structure of a prokaryotic ABC transporter usually consists of three components; typically two integral membrane proteins each having six transmembrane segments, two peripheral proteins that bind and hydrolyze ATP, and a periplasmic (or lipoprotein) substrate-binding protein. Many of the genes for the three components form operons as in fact observed in many bacterial and archaeal genomes. On the other hand, in a typical eukaryotic ABC transporter, the membrane spanning protein and the ATP-binding protein are fused, forming a multi-domain protein with the membrane-spanning domain (MSD) and the nucleotide-binding domain (NBD).

Interactions and regulation (reference wiring, genes placed by orthology):
- Orthophosphate is linked to the complex of FX988_03615 [pstB] + FX988_03614 [pstA] + FX988_03613 [pstC] + FX988_03612 [pstS] (relation type not given).
- Nitrate/Nitrite/Cyanate is linked to the complex of FX988_00261 [nrtC] + FX988_00260 [nrtB] + FX988_00259 [nrtA] (relation type not given).
- Sodium cation is linked to the complex of FX988_03964 [natA] + FX988_03965 [natB] (relation type not given).
- Fe3+ is linked to the complex of FX988_01033 [afuC] + FX988_01034 [afuB] + FX988_01035 [afuA] (relation type not given).
- Molybdate is linked to the complex of FX988_00522 [modF] + FX988_00419 [modB] + FX988_00418 [modA] (relation type not given).
- Lipoprotein is linked to the complex of FX988_00316 [lolD] + FX988_00317 [lolC_E_F]/FX988_00893 [lolC_E_F] (relation type not given).
- Lipopolysaccharide is linked to the complex of FX988_02008 [lptB] + FX988_03365 [lptG] + FX988_03364 [lptF] (relation type not given).
- Heme is linked to the complex of FX988_03678 [ccmA] + FX988_03679 [ccmB] + FX988_03680 [ccmC] (relation type not given).
- Maltose/Maltodextrin is linked to FX988_02931 [malK]/FX988_01055 [msmX] (relation type not given).
- Galactose oligosaccharide/Cyclomaltodextrin/Maltodextrin is linked to FX988_02931 [malK]/FX988_01055 [msmX] (relation type not given).
- Melibiose/Raffinose/Isomaltotriose is linked to FX988_01055 [msmX] (relation type not given).
- Mannitol/D-Sorbitol is linked to the complex of FX988_02931 [malK]/FX988_01055 [msmX] + FX988_02932 [smoG] + FX988_02933 [smoF] + FX988_02934 [smoE] (relation type not given).
- Sucrose/Maltose/alpha,alpha-Trehalose is linked to FX988_01055 [msmX] (relation type not given).
- alpha,alpha-Trehalose/Maltose is linked to FX988_02931 [malK] (relation type not given).
- Cellobiose is linked to FX988_01055 [msmX] (relation type not given).
- alpha-1,5-L-Arabinobiose/alpha-1,5-L-Arabinotriose/alpha-1,5-L-Arabinotetraose is linked to FX988_01055 [msmX] (relation type not given).
- Chitobiose is linked to FX988_01055 [msmX] (relation type not given).
- Phospholipid is linked to the complex of FX988_02014 [mlaF] + FX988_02015 [mlaE] + FX988_02017 [mlaC] + FX988_02016 [mlaD] + FX988_02018 [mlaB] (relation type not given).
- Vitamin B12 is linked to FX988_01580 [btuF] (relation type not given).
- D-Glucose/D-Mannose is linked to FX988_01055 [msmX] (relation type not given).

Genes:
- FX988_00063: Lipid A export ATP-binding/permease protein MsbA [K11085; EC 7.5.2.6]
- FX988_00259: Nitrate transport protein NrtA [K15576]
- FX988_00260: Bicarbonate transport system permease protein CmpB [K15577]
- FX988_00261: Bicarbonate transport ATP-binding protein CmpD [K15578; EC 7.3.2.4]
- FX988_00316: Lipoprotein-releasing system ATP-binding protein LolD [K09810; EC 7.6.2.-]
- FX988_00317: Lipoprotein-releasing system transmembrane protein LolE [K09808]
- FX988_00418: Molybdate-binding protein ModA [K02020]
- FX988_00419: Molybdenum transport system permease protein ModB [K02018]
- FX988_00522: putative ABC transporter ATP-binding protein YlmA [K05776]
- FX988_00893: Lipoprotein-releasing system transmembrane protein LolC [K09808]
- FX988_00928: ATM1-type heavy metal exporter [K24821]
- FX988_01033: Fe(3+) ions import ATP-binding protein FbpC 2 [K02010; EC 7.2.2.7]
- FX988_01034: Sulfate transport system permease protein CysW [K02011]
- FX988_01035: Iron uptake protein A1 [K02012]
- FX988_01055: sn-glycerol-3-phosphate import ATP-binding protein UgpC [K10112; EC 7.5.2.-]
- FX988_01230: putative ABC transporter ATP-binding protein [K16012]
- FX988_01231: ATP-binding/permease protein CydD [K16013]
- FX988_01580: Vitamin B12-binding protein [K06858]
- FX988_01988: Putative multidrug export ATP-binding/permease protein [K18893]
- FX988_02008: Lipopolysaccharide export system ATP-binding protein LptB [K06861; EC 7.5.2.5]
- FX988_02014: putative phospholipid import ATP-binding protein MlaF [K02065]
- FX988_02015: putative phospholipid ABC transporter permease protein MlaE [K02066]
- FX988_02016: putative phospholipid ABC transporter-binding protein MlaD [K02067]
- FX988_02017: putative phospholipid-binding protein MlaC [K07323]
- FX988_02018: hypothetical protein [K07122]
- FX988_02931: Maltose/maltodextrin import ATP-binding protein MalK [K10111; EC 7.5.2.-]
- FX988_02932: Inner membrane ABC transporter permease protein YcjP [K10229]
- FX988_02933: Trehalose transport system permease protein SugA [K10228]
- FX988_02934: putative ABC transporter-binding protein [K10227]
- FX988_02990: Cell division protein FtsX [K09811]
- FX988_02991: Cell division ATP-binding protein FtsE [K09812]
- FX988_03364: Lipopolysaccharide export system permease protein LptF [K07091]
- FX988_03365: Lipopolysaccharide export system permease protein LptG [K11720]
- FX988_03612: Protein SphX [K02040]
- FX988_03613: Phosphate transport system permease protein PstC 1 [K02037]
- FX988_03614: Phosphate transport system permease protein PstA [K02038]
- FX988_03615: Phosphate import ATP-binding protein PstB [K02036; EC 7.3.2.1]
- FX988_03678: Cytochrome c biogenesis ATP-binding export protein CcmA [K02193; EC 7.6.2.5]
- FX988_03679: Heme exporter protein B [K02194]
- FX988_03680: Heme exporter protein C [K02195]
- FX988_03681: hypothetical protein [K02196]
- FX988_03905: Putrescine export system ATP-binding protein SapF [K19230]
- FX988_03906: Peptide transport system ATP-binding protein SapD [K19229]
- FX988_03907: Putrescine export system permease protein SapC [K19228]
- FX988_03908: Dipeptide transport system permease protein DppB [K19227]
- FX988_03909: Periplasmic dipeptide transport protein [K19226]
- FX988_03964: ABC transporter ATP-binding protein NatA [K09697; EC 7.2.2.4]
- FX988_03965: ABC transporter permease protein NatB [K09696]
- FX988_04211: Toxin RTX-I translocation ATP-binding protein [K12541]

Compounds on the reference map, across all species:
Orthophosphate; L-Glutamate; D-Glucose; Heme; Manganese; Glycine; Zinc cation; L-Alanine; L-Lysine; L-Aspartate; Glutathione; Sulfate; L-Arginine; L-Glutamine; L-Serine; Copper; L-Ornithine; L-Phenylalanine; Urea; Nitrite; Sucrose; sn-Glycerol 3-phosphate; D-Fructose; Oligopeptide; Dipeptide; Choline; Glycerol; Biotin; D-Ribose; L-Leucine; Putrescine; L-Histidine; myo-Inositol; N-Acetyl-D-glucosamine; L-Proline; L-Amino acid; D-Mannose; Cobalt ion; D-Xylose; L-Valine; Cellobiose; L-Threonine; Maltose; Adenosine; Lactose; Nitrate; Taurine; Riboflavin; L-Arabinose; HCO3-; Nickel; Inosine; Uridine; Spermidine; Thiosulfate; Deoxyguanosine; D-Galacturonate; Lipopolysaccharide; Thiamine; Xylitol; Guanosine; Mannitol; L-Isoleucine; 5-Aminolevulinate; Pectate; Cytidine; Carnitine; L-Cystine; Raffinose; Erythritol; Deoxyuridine; Deoxyadenosine; Betaine; D-Sorbitol; D-Methionine; Phospholipid; Deoxycytidine; Choline sulfate; Cyclomaltodextrin; alpha,alpha-Trehalose; Orthophosphoric monoester; Hydroxyproline; Inositol 1-phosphate; 4-Trimethylammoniobutanoate; 4-Amino-5-hydroxymethyl-2-methylpyrimidine; Sodium cation; Cyanate; D-Allose; Phthalate; Xylobiose; Bacitracin; Chitobiose; Nopaline; D-Rhamnose; Xanthosine; Lipoprotein; Maltotriose; Maltodextrin; Oleandomycin; Isomaltotriose; Digalacturonate; 2-Aminoethylphosphonate; Galactose oligosaccharide; Methyl beta-D-galactoside; (E)-4-(Trimethylammonio)but-2-enoate; Octopine; Ciprofloxacin; Melibiose; Deoxyinosine; Vitamin B12; Fe(III)hydroxamate; Fe(III)dicitrate; Fe-enterobactin; Molybdate; Norfloxacin; Capsular polysaccharide; Lipo-oligosaccharide; Teichoic acid; Hemine; Sparfloxacin; Moxifloxacin; Polymyxin B; Colistin sulfate; Fe2+; Fe3+; Alkanesulfonate; Coelichelin; AI-2; Mannopine; Nickel(2+); N-Formyl-4-amino-5-aminomethyl-2-methylpyrimidine; alpha-1,5-L-Arabinobiose; alpha-1,5-L-Arabinotriose; alpha-1,5-L-Arabinotetraose; Aldotetraouronic acid; Tungstate; D-Galactofuranose; S-Methyl-L-cysteine; Maltotetraose
